Clusters of the STRING functional association network
Organism: Lupinus angustifolius

Mixed, incl. Zinc finger, CTCHY-type, and Mon2/Sec7/BIG1-like, HUS domain: TanjilG_26763, TanjilG_07565, TanjilG_23202, TanjilG_23108, TanjilG_06264, TanjilG_20245, TanjilG_18754, TanjilG_11542, TanjilG_19350, TanjilG_10113, TanjilG_07145, TanjilG_20212, TanjilG_25209, TanjilG_12093, TanjilG_14113, TanjilG_30770, TanjilG_10112, TanjilG_25008, TanjilG_19737, TanjilG_08324, TanjilG_08751, TanjilG_05614, TanjilG_09876, TanjilG_17116, TanjilG_17375, TanjilG_26207, TanjilG_05783, TanjilG_29724, TanjilG_29592, TanjilG_29723, TanjilG_23321, TanjilG_03160, TanjilG_03214, TanjilG_32805, TanjilG_27919, TanjilG_31721, TanjilG_04453, TanjilG_04542, TanjilG_04554, TanjilG_22364, TanjilG_13217
Mixed, incl. Zinc finger, CTCHY-type, and Plant La-related protein, RNA recognition motif: TanjilG_26763, TanjilG_07565, TanjilG_23202, TanjilG_23108, TanjilG_06264, TanjilG_20245, TanjilG_18754, TanjilG_11542, TanjilG_19350, TanjilG_07145, TanjilG_20212, TanjilG_12093, TanjilG_14113, TanjilG_25008, TanjilG_19737, TanjilG_08324, TanjilG_08751, TanjilG_17116, TanjilG_26207, TanjilG_05783, TanjilG_29592, TanjilG_23321, TanjilG_03160, TanjilG_03214, TanjilG_27919, TanjilG_22364, TanjilG_13217
Mixed, incl. Zinc-ribbon, and Domain associated at C-terminal with AAA: TanjilG_26763, TanjilG_07565, TanjilG_23202, TanjilG_06264, TanjilG_20245, TanjilG_19350, TanjilG_20212, TanjilG_14113, TanjilG_19737, TanjilG_08324, TanjilG_08751, TanjilG_26207, TanjilG_05783, TanjilG_29592, TanjilG_23321, TanjilG_03160, TanjilG_22364, TanjilG_13217
Mixed, incl. Zinc-ribbon, and 3-UTR-mediated mRNA destabilization: TanjilG_23202, TanjilG_06264, TanjilG_19737, TanjilG_08324, TanjilG_23321, TanjilG_03160
Mixed, incl. GTP binding domain, and AMP dimethylallyltransferase activity: TanjilG_06823, TanjilG_24203, TanjilG_15228, TanjilG_21785, TanjilG_31025, TanjilG_02945, TanjilG_24417, TanjilG_11726, TanjilG_06824, TanjilG_11477, TanjilG_20238, TanjilG_18332, TanjilG_00254, TanjilG_00617, TanjilG_15705, TanjilG_18326, TanjilG_31028, TanjilG_28754, TanjilG_08851, TanjilG_26690, TanjilG_17753, TanjilG_15398, TanjilG_15321, TanjilG_28522, TanjilG_14548, TanjilG_06007, TanjilG_02302, TanjilG_05473, TanjilG_21543, TanjilG_09729, TanjilG_08717, TanjilG_16788, TanjilG_16789, TanjilG_17396, TanjilG_26436, TanjilG_26393, TanjilG_10182, TanjilG_03326, TanjilG_01225, TanjilG_05982, TanjilG_26832, TanjilG_26850, TanjilG_04774, TanjilG_13205, TanjilG_13199
Mixed, incl. Zinc-ribbon, and Proline-rich nuclear receptor coactivator motif: TanjilG_26763, TanjilG_07565, TanjilG_19350, TanjilG_14113, TanjilG_26207, TanjilG_05783, TanjilG_29592, TanjilG_22364
Mixed, incl. Plant La-related protein, RNA recognition motif, and Histidine phosphatase superfamily (branch 1): TanjilG_23108, TanjilG_18754, TanjilG_11542, TanjilG_07145, TanjilG_25008, TanjilG_27919
GTP binding domain, and RNA pseudouridylate synthase: TanjilG_06823, TanjilG_24203, TanjilG_15228, TanjilG_24417, TanjilG_06824, TanjilG_20238, TanjilG_00254, TanjilG_15705, TanjilG_31028, TanjilG_17753, TanjilG_15398, TanjilG_28522, TanjilG_14548, TanjilG_02302, TanjilG_05473, TanjilG_21543, TanjilG_09729, TanjilG_16788, TanjilG_16789, TanjilG_17396, TanjilG_10182, TanjilG_03326, TanjilG_01225, TanjilG_26832, TanjilG_26850, TanjilG_04774, TanjilG_13205
Mixed, incl. Dimerisation and cyclophilin-binding domain of Mon2, and Cellular response to iron ion starvation: TanjilG_10113, TanjilG_25209, TanjilG_30770, TanjilG_10112, TanjilG_05614, TanjilG_09876, TanjilG_17375, TanjilG_29724, TanjilG_29723, TanjilG_32805, TanjilG_31721, TanjilG_04453, TanjilG_04542, TanjilG_04554
Mon2, C-terminal, and Plant specific eukaryotic initiation factor 4B: TanjilG_10113, TanjilG_10112, TanjilG_17375, TanjilG_31721, TanjilG_04453
Mixed, incl. Enzyme-directed rRNA pseudouridine synthesis, and GTP-binding protein, ribosome biogenesis, YsxC: TanjilG_06823, TanjilG_24203, TanjilG_24417, TanjilG_06824, TanjilG_20238, TanjilG_00254, TanjilG_15705, TanjilG_17753, TanjilG_15398, TanjilG_14548, TanjilG_02302, TanjilG_05473, TanjilG_21543, TanjilG_09729, TanjilG_16788, TanjilG_16789, TanjilG_10182, TanjilG_03326, TanjilG_01225, TanjilG_26832, TanjilG_13205
Cellular response to iron ion starvation, and Cellular response to hexose stimulus: TanjilG_30770, TanjilG_09876, TanjilG_32805, TanjilG_04542, TanjilG_04554
Mixed, incl. Enzyme-directed rRNA pseudouridine synthesis, and GTP-binding protein, ribosome biogenesis, YsxC: TanjilG_06823, TanjilG_24203, TanjilG_24417, TanjilG_06824, TanjilG_00254, TanjilG_15705, TanjilG_14548, TanjilG_05473, TanjilG_21543, TanjilG_16788, TanjilG_16789, TanjilG_10182, TanjilG_03326, TanjilG_01225, TanjilG_26832, TanjilG_13205
Mixed, incl. GTP-binding protein, ribosome biogenesis, YsxC, and Pseudouridine synthase, RluA-like, conserved site: TanjilG_24417, TanjilG_00254, TanjilG_15705, TanjilG_14548, TanjilG_21543, TanjilG_16789, TanjilG_10182, TanjilG_03326, TanjilG_26832, TanjilG_13205
Mixed, incl. Dof zinc finger protein, and Ethylene-responsive transcription factor: TanjilG_14156, TanjilG_13103, TanjilG_13107, TanjilG_18258, TanjilG_14081, TanjilG_31144, TanjilG_19907, TanjilG_17716, TanjilG_07532, TanjilG_16469, TanjilG_06195, TanjilG_12961, TanjilG_29953, TanjilG_03733, TanjilG_16243, TanjilG_03746, TanjilG_14625, TanjilG_23051, TanjilG_24235, TanjilG_16242, TanjilG_27321, TanjilG_20969, TanjilG_32021, TanjilG_00142, TanjilG_02473, TanjilG_30806, TanjilG_10296, TanjilG_10670, TanjilG_26580, TanjilG_20611, TanjilG_25555, TanjilG_22127, TanjilG_30276, TanjilG_00694, TanjilG_23358, TanjilG_03977, TanjilG_28284, TanjilG_28587, TanjilG_15415, TanjilG_32924, TanjilG_29042, TanjilG_13177
Mixed, incl. Dof zinc finger protein, and Ethylene-responsive transcription factor: TanjilG_14156, TanjilG_13103, TanjilG_13107, TanjilG_18258, TanjilG_14081, TanjilG_31144, TanjilG_19907, TanjilG_17716, TanjilG_07532, TanjilG_16469, TanjilG_06195, TanjilG_12961, TanjilG_29953, TanjilG_16243, TanjilG_14625, TanjilG_23051, TanjilG_24235, TanjilG_16242, TanjilG_27321, TanjilG_20969, TanjilG_32021, TanjilG_00142, TanjilG_30806, TanjilG_10296, TanjilG_26580, TanjilG_20611, TanjilG_25555, TanjilG_22127, TanjilG_30276, TanjilG_00694, TanjilG_23358, TanjilG_03977, TanjilG_28284, TanjilG_28587, TanjilG_32924, TanjilG_29042
Mixed, incl. Dof zinc finger protein, and Ethylene-responsive transcription factor: TanjilG_14156, TanjilG_13107, TanjilG_18258, TanjilG_14081, TanjilG_31144, TanjilG_19907, TanjilG_17716, TanjilG_07532, TanjilG_16469, TanjilG_06195, TanjilG_29953, TanjilG_16243, TanjilG_14625, TanjilG_23051, TanjilG_24235, TanjilG_16242, TanjilG_27321, TanjilG_20969, TanjilG_32021, TanjilG_00142, TanjilG_30806, TanjilG_10296, TanjilG_20611, TanjilG_25555, TanjilG_30276, TanjilG_00694, TanjilG_23358, TanjilG_03977, TanjilG_28587, TanjilG_29042
Mixed, incl. Dof zinc finger protein, and Ethylene-responsive transcription factor: TanjilG_14156, TanjilG_13107, TanjilG_18258, TanjilG_14081, TanjilG_31144, TanjilG_19907, TanjilG_17716, TanjilG_07532, TanjilG_16469, TanjilG_06195, TanjilG_29953, TanjilG_16243, TanjilG_14625, TanjilG_16242, TanjilG_27321, TanjilG_20969, TanjilG_32021, TanjilG_00142, TanjilG_30806, TanjilG_20611, TanjilG_25555, TanjilG_23358, TanjilG_03977, TanjilG_28587
Mixed, incl. Positive regulation of isoprenoid metabolic process, and Dof zinc finger protein: TanjilG_14156, TanjilG_13107, TanjilG_14081, TanjilG_31144, TanjilG_07532, TanjilG_06195, TanjilG_29953, TanjilG_16243, TanjilG_27321, TanjilG_20969, TanjilG_32021, TanjilG_00142, TanjilG_20611, TanjilG_23358, TanjilG_03977, TanjilG_28587
Mixed, incl. Positive regulation of isoprenoid metabolic process, and Beta-carotene hydroxylase-like: TanjilG_14156, TanjilG_07532, TanjilG_06195, TanjilG_29953, TanjilG_16243, TanjilG_27321, TanjilG_32021, TanjilG_00142, TanjilG_20611, TanjilG_23358, TanjilG_28587
Mixed, incl. Beta-carotene hydroxylase-like, and Positive regulation of isoprenoid metabolic process: TanjilG_14156, TanjilG_16243, TanjilG_00142, TanjilG_20611, TanjilG_28587
Mixed, incl. Negative regulation of ribosome biogenesis, and GTP-binding protein, ribosome biogenesis, YsxC: TanjilG_14548, TanjilG_21543, TanjilG_16789, TanjilG_03326, TanjilG_26832
Dof zinc finger protein, and Gibberellic acid mediated signaling pathway: TanjilG_18258, TanjilG_19907, TanjilG_14625, TanjilG_16242, TanjilG_25555
Mixed, incl. Alfin, and Gibberellic acid mediated signaling pathway: TanjilG_23051, TanjilG_24235, TanjilG_10296, TanjilG_00694, TanjilG_29042
Mixed, incl. Dof zinc finger protein, and Plant specific mitochondrial import receptor subunit TOM20: TanjilG_04409, TanjilG_20302, TanjilG_13106, TanjilG_12258, TanjilG_20301, TanjilG_19320, TanjilG_11313, TanjilG_16337, TanjilG_05552, TanjilG_08081, TanjilG_27619, TanjilG_30827, TanjilG_20711, TanjilG_26303, TanjilG_30221, TanjilG_23567, TanjilG_05220, TanjilG_03204, TanjilG_28108, TanjilG_15968, TanjilG_06084, TanjilG_06046, TanjilG_13296
Mixed, incl. Plant specific mitochondrial import receptor subunit TOM20, and Dof zinc finger protein: TanjilG_04409, TanjilG_20302, TanjilG_13106, TanjilG_12258, TanjilG_20301, TanjilG_19320, TanjilG_11313, TanjilG_16337, TanjilG_05552, TanjilG_08081, TanjilG_30827, TanjilG_20711, TanjilG_30221, TanjilG_05220, TanjilG_03204, TanjilG_06084, TanjilG_06046, TanjilG_13296
Mixed, incl. Plant specific mitochondrial import receptor subunit TOM20, and Dof zinc finger protein: TanjilG_04409, TanjilG_13106, TanjilG_12258, TanjilG_20301, TanjilG_19320, TanjilG_16337, TanjilG_08081, TanjilG_30827, TanjilG_05220, TanjilG_03204, TanjilG_06046
Mixed, incl. Plant specific mitochondrial import receptor subunit TOM20, and PLATZ transcription factor: TanjilG_13106, TanjilG_20301, TanjilG_16337, TanjilG_08081, TanjilG_03204, TanjilG_06046
Dof zinc finger protein, and DNA-binding domain in plant proteins such as APETALA2 and EREBPs: TanjilG_11313, TanjilG_05552, TanjilG_20711, TanjilG_30221, TanjilG_13296
Mixed, incl. RNA import into mitochondrion, and Light-harvesting complex: TanjilG_18073, TanjilG_21089, TanjilG_17746, TanjilG_12749, TanjilG_10754, TanjilG_10270, TanjilG_09587, TanjilG_00481, TanjilG_12697, TanjilG_30211, TanjilG_04036, TanjilG_28087
Mixed, incl. Light-harvesting complex, and Response to UV-A: TanjilG_18073, TanjilG_21089, TanjilG_17746, TanjilG_12749, TanjilG_12697, TanjilG_04036, TanjilG_28087
RNA import into mitochondrion, and Low psii accumulation1 / Rep27: TanjilG_10754, TanjilG_10270, TanjilG_09587, TanjilG_00481, TanjilG_30211
Mixed, incl. PLATZ transcription factor, and Positive regulation of cellular response to heat: TanjilG_17755, TanjilG_05540, TanjilG_18071, TanjilG_06340, TanjilG_16145, TanjilG_02796, TanjilG_24428, TanjilG_21803, TanjilG_20662, TanjilG_25509, TanjilG_08711, TanjilG_08651, TanjilG_03058, TanjilG_27933, TanjilG_16036, TanjilG_18944
Mixed, incl. PLATZ transcription factor, and Positive regulation of cellular response to heat: TanjilG_18071, TanjilG_06340, TanjilG_16145, TanjilG_25509, TanjilG_27933, TanjilG_16036, TanjilG_18944
Mixed, incl. Positive regulation of cellular response to heat, and PLATZ transcription factor: TanjilG_17755, TanjilG_05540, TanjilG_02796, TanjilG_24428, TanjilG_20662, TanjilG_08651, TanjilG_03058
Mixed, incl. Ethylene-responsive transcription factor, and Dof zinc finger protein: TanjilG_15794, TanjilG_06193, TanjilG_32125, TanjilG_08222, TanjilG_32126, TanjilG_28300
Mixed, incl. SAP30, C-terminal domain superfamily, and Dof zinc finger protein: TanjilG_19360, TanjilG_06606, TanjilG_28508, TanjilG_09768, TanjilG_30151, TanjilG_13287
Mostly uncharacterized, incl. Regulation of floral organ abscission, and Phospholipase A1 PLIP1/2/3, chloroplastic: TanjilG_17978, TanjilG_21080, TanjilG_06262, TanjilG_12158, TanjilG_18086, TanjilG_22919, TanjilG_05496, TanjilG_01640, TanjilG_22914, TanjilG_22938, TanjilG_06947, TanjilG_05018, TanjilG_02658, TanjilG_22777, TanjilG_13349, TanjilG_18442
Mixed, incl. Regulation of floral organ abscission, and Basic leucine zipper 8/43: TanjilG_17978, TanjilG_12158, TanjilG_18086, TanjilG_05496, TanjilG_01640, TanjilG_22914, TanjilG_22938, TanjilG_06947, TanjilG_05018, TanjilG_22777, TanjilG_13349
Mixed, incl. Basic leucine zipper 8/43, and Regulation of floral organ abscission: TanjilG_18086, TanjilG_22914, TanjilG_22938, TanjilG_06947, TanjilG_22777
